Dimethylallyl diphosphate biosynthesis in Halobacillus dabanensis

Class: Isoprenoid biosynthesis. Proteins placed by automatic annotation (unreviewed entries).

Sub-pathway: dimethylallyl diphosphate from (2E)-4-hydroxy-3-methylbutenyl diphosphate
Step 1 of 1: 4-hydroxy-3-methylbut-2-enyl diphosphate reductase (EC 1.17.7.4). Genes: ispH (SAMN04487936_101298, A0A1I3PFR6)
  dimethylallyl diphosphate + 2 oxidized [2Fe-2S]-[ferredoxin] + H2O = (2E)-4-hydroxy-3-methylbut-2-enyl diphosphate + 2 reduced [2Fe-2S]-[ferredoxin] + 2 H(+) [RHEA:24825]
  isopentenyl diphosphate + 2 oxidized [2Fe-2S]-[ferredoxin] + H2O = (2E)-4-hydroxy-3-methylbut-2-enyl diphosphate + 2 reduced [2Fe-2S]-[ferredoxin] + 2 H(+) [RHEA:24488]
